Glutathione metabolism in Raphanus sativus

Class: Sulfur metabolism. Proteins placed by automatic annotation (unreviewed entries).

Member: gamma-glutamyltransferase (EC 2.3.2.2); glutathione gamma-glutamate hydrolase (EC 3.4.19.13). Genes: LOC108835432 (A0A6J0LVH3), LOC108849081 (A0A6J0N228)
  an N-terminal (5-L-glutamyl)-[peptide] + an alpha-amino acid = 5-L-glutamyl amino acid + an N-terminal L-alpha-aminoacyl-[peptide] [RHEA:23904]
  glutathione + H2O = L-cysteinylglycine + L-glutamate [RHEA:28807]
  an S-substituted glutathione + H2O = an S-substituted L-cysteinylglycine + L-glutamate [RHEA:59468]
Member: gamma-glutamyltransferase (EC 2.3.2.2); glutathione gamma-glutamate hydrolase (EC 3.4.19.13). Genes: LOC108831019 (A0A6J0LL47), LOC108839754 (A0A6J0M8Y0)
  an N-terminal (5-L-glutamyl)-[peptide] + an alpha-amino acid = 5-L-glutamyl amino acid + an N-terminal L-alpha-aminoacyl-[peptide] [RHEA:23904]
  an S-substituted glutathione + H2O = an S-substituted L-cysteinylglycine + L-glutamate [RHEA:59468]
  glutathione + H2O = L-cysteinylglycine + L-glutamate [RHEA:28807]
Member: glutathione gamma-glutamate hydrolase (EC 3.4.19.13); gamma-glutamyltransferase (EC 2.3.2.2). Genes: RsGGT3 (Q6L610), LOC108819826 (A0A6J0KK79), LOC108842808 (A0A6J0MHE3)
  glutathione + H2O = L-cysteinylglycine + L-glutamate [RHEA:28807]
  an N-terminal (5-L-glutamyl)-[peptide] + an alpha-amino acid = 5-L-glutamyl amino acid + an N-terminal L-alpha-aminoacyl-[peptide] [RHEA:23904]
  an S-substituted glutathione + H2O = an S-substituted L-cysteinylglycine + L-glutamate [RHEA:59468]
Member: glutathione gamma-glutamate hydrolase (EC 3.4.19.13); gamma-glutamyltransferase (EC 2.3.2.2). Genes: LOC108830377 (A0A6J0LGX6)
  glutathione + H2O = L-cysteinylglycine + L-glutamate [RHEA:28807]
  an S-substituted glutathione + H2O = an S-substituted L-cysteinylglycine + L-glutamate [RHEA:59468]
  an N-terminal (5-L-glutamyl)-[peptide] + an alpha-amino acid = 5-L-glutamyl amino acid + an N-terminal L-alpha-aminoacyl-[peptide] [RHEA:23904]
Member: glutathione gamma-glutamate hydrolase (EC 3.4.19.13); gamma-glutamyltransferase (EC 2.3.2.2). Genes: RsGGT1 (Q8H0B5)
  an S-substituted glutathione + H2O = an S-substituted L-cysteinylglycine + L-glutamate [RHEA:59468]
  an N-terminal (5-L-glutamyl)-[peptide] + an alpha-amino acid = 5-L-glutamyl amino acid + an N-terminal L-alpha-aminoacyl-[peptide] [RHEA:23904]
  glutathione + H2O = L-cysteinylglycine + L-glutamate [RHEA:28807]
Member: glutathione gamma-glutamate hydrolase (EC 3.4.19.13); gamma-glutamyltransferase (EC 2.3.2.2). Genes: RsGGT2 (Q84VQ6), LOC108831022 (A0A6J0LL51), LOC108853165 (A0A6J0NCB1)
  an S-substituted glutathione + H2O = an S-substituted L-cysteinylglycine + L-glutamate [RHEA:59468]
  glutathione + H2O = L-cysteinylglycine + L-glutamate [RHEA:28807]
  an N-terminal (5-L-glutamyl)-[peptide] + an alpha-amino acid = 5-L-glutamyl amino acid + an N-terminal L-alpha-aminoacyl-[peptide] [RHEA:23904]
